One subsystem of EMBL GEMs Viridibacillus arvi DSM 16317, a genome-scale metabolic model of Viridibacillus arvi DSM 16317: 19 reactions and 15 genes.
The model file names no subsystems; reactions are grouped by the subsystem or pathway that their identifiers have in BiGG, VMH, KEGG or MetaCyc, so a group may be only a fragment of its pathway.

1. 3-hydroxyisobutyryl-CoA hydrolase, EC 3.1.2.4
   H2O + (S)-3-Hydroxyisobutyryl-CoA → Coenzyme A + H+ + 3-Hydroxy-2-methylpropanoate  (cytosol)

2. Acetolactate synthase, EC 2.2.1.6
   H+ + 2 Pyruvate → (S)-2-Acetolactate + CO2  (cytosol)
   Genes: ilvN [WP_053415480_1] and ilvB [WP_053416756_1]

3. Ketol-acid reductoisomerase (2,3-dihydroxy-3-methylbutanoate), EC 1.1.1.86
   (R)-2,3-Dihydroxy-3-methylbutanoate + Nicotinamide adenine dinucleotide phosphate ⇌ (S)-2-Acetolactate + H+ + Nicotinamide adenine dinucleotide phosphate - reduced  (cytosol)
   Genes: ilvC [WP_053415479_1]

4. Acyl CoA dehydrogenase  isobutyryl CoA, EC 1.3.99.2
   O2 + 2 Isobutyryl-CoA → 2 H2O + 2 2-Methylprop-2-enoyl-CoA  (cytosol)
   Genes: AMD00_RS07250 [WP_038186966_1] or AMD00_RS17025 [WP_053418177_1] or AMD00_RS19280 [WP_053418654_1]

5. Dihydroxy-acid dehydratase (2,3-dihydroxy-3-methylbutanoate), EC 4.2.1.9
   (R)-2,3-Dihydroxy-3-methylbutanoate → 3-Methyl-2-oxobutanoate + H2O  (cytosol)
   Genes: ilvD [WP_053415481_1]

6. 2-isopropylmalate synthase, EC 2.3.3.13
   3-Methyl-2-oxobutanoate + Acetyl-CoA + H2O → 3-Carboxy-3-hydroxy-4-methylpentanoate + Coenzyme A + H+  (cytosol)
   Genes: AMD00_RS02285 [WP_053415478_1] or AMD00_RS14320 [WP_053417692_1]

7. 2-isopropylmalate hydratase, EC 4.2.1.33
   2-Isopropylmaleate + H2O ⇌ 3-Carboxy-3-hydroxy-4-methylpentanoate  (cytosol)
   Genes: leuD [WP_053415475_1] and leuC [WP_053415476_1]

8. Valine dehydrogenase, EC 1.4.1.23, 1.4.1.9
   H2O + Nicotinamide adenine dinucleotide + L-Valine ⇌ 3-Methyl-2-oxobutanoate + H+ + Nicotinamide adenine dinucleotide - reduced + Ammonium  (cytosol)
   Genes: bcd [WP_053416224_1]

9. Valine transaminase, EC 2.6.1.6
   2-Oxoglutarate + L-Valine ⇌ 3-Methyl-2-oxobutanoate + L-Glutamate  (cytosol)
   Genes: ilvE [WP_053415482_1]

10. Isoleucine transaminase, EC 2.6.1.42
   2-Oxoglutarate + L-Isoleucine ⇌ (S)-3-Methyl-2-oxopentanoate + L-Glutamate  (cytosol)
   Genes: ilvE [WP_053415482_1]

11. Leucine transaminase, EC 2.6.1.67
   2-Oxoglutarate + L-Leucine ⇌ 4-Methyl-2-oxopentanoate + L-Glutamate  (cytosol)
   Genes: ilvE [WP_053415482_1]

12. L leucine dehydrogenase, EC 1.4.1.9
   H2O + L-Leucine + Nicotinamide adenine dinucleotide ⇌ 4-Methyl-2-oxopentanoate + H+ + Nicotinamide adenine dinucleotide - reduced + Ammonium  (cytosol)
   Genes: bcd [WP_053416224_1]

13. 3-isopropylmalate dehydrogenase, EC 1.1.1.85
   3-Carboxy-2-hydroxy-4-methylpentanoate + Nicotinamide adenine dinucleotide → 3-Carboxy-4-methyl-2-oxopentanoate + H+ + Nicotinamide adenine dinucleotide - reduced  (cytosol)
   Genes: leuB [WP_053415477_1]

14. 2-Oxo-4-methyl-3-carboxypentanoate decarboxylation, EC 1.1.1.85
   3-Carboxy-4-methyl-2-oxopentanoate + H+ → 4-Methyl-2-oxopentanoate + CO2  (cytosol)
   Genes: none (spontaneous)

15. 3-isopropylmalate dehydratase, EC 4.2.1.33
   3-Carboxy-2-hydroxy-4-methylpentanoate ⇌ 2-Isopropylmaleate + H2O  (cytosol)
   Genes: leuD [WP_053415475_1] and leuC [WP_053415476_1]

16. L-threonine deaminase, EC 4.3.1.19
   L-Threonine → 2-Oxobutanoate + Ammonium  (cytosol)
   Genes: ilvA [WP_053417952_1]

17. 2-aceto-2-hydroxybutanoate synthase, EC 2.2.1.6
   2-Oxobutanoate + H+ + Pyruvate → (S)-2-Aceto-2-hydroxybutanoate + CO2  (cytosol)
   Genes: ilvN [WP_053415480_1] and ilvB [WP_053416756_1]

18. Ketol-acid reductoisomerase (2-Acetolactate), EC 1.1.1.86
   (S)-2-Aceto-2-hydroxybutanoate + H+ + Nicotinamide adenine dinucleotide phosphate - reduced ⇌ (R)-2,3-Dihydroxy-3-methylpentanoate + Nicotinamide adenine dinucleotide phosphate  (cytosol)
   Genes: ilvC [WP_053415479_1]

19. Dihydroxy-acid dehydratase (2,3-dihydroxy-3-methylpentanoate), EC 4.2.1.9
   (R)-2,3-Dihydroxy-3-methylpentanoate → (S)-3-Methyl-2-oxopentanoate + H2O  (cytosol)
   Genes: ilvD [WP_053415481_1]

Genes: ilvN, ilvB, AMD00_RS07250, AMD00_RS17025, AMD00_RS19280, ilvD, ilvE, leuB, leuD, leuC, AMD00_RS02285, AMD00_RS14320, ilvC, bcd, ilvA

Subsystem: Valine, leucine, and isoleucine metabolism